[NiFe] hydrogenase maturation in Thermococcus onnurineus NA1

Class: Protein modification. Proteins placed by automatic annotation (unreviewed entries).

Member. Genes: TON_0286 (B6YT84)
  C-terminal L-cysteinyl-[HypE protein] + carbamoyl phosphate + ATP + H2O = C-terminal S-carboxamide-L-cysteinyl-[HypE protein] + AMP + phosphate + diphosphate + H(+) [RHEA:55636]
